RNA degradation - Pseudomonas alvandae SWRI17
KEGG pathway palv03018
Organism: Pseudomonas alvandae SWRI17 (Prokaryotes > Bacteria > other Gammaproteobacteria > Pseudomonas)
Derived from the reference map by orthology, which does not show that the pathway is active here.
Class: Genetic Information Processing > Folding, sorting and degradation

[Genes]
* KSS97_02175: RNA pyrophosphohydrolase [K08311; EC 3.6.1.-]
* rne (KSS97_09000): ribonuclease E [K08300; EC 3.1.26.12]
* rhlB (KSS97_06350): ATP-dependent RNA helicase RhlB [K03732; EC 5.6.2.7]
* eno (KSS97_23180): phosphopyruvate hydratase [K01689; EC 4.2.1.11]
* pnp (KSS97_05130): polyribonucleotide nucleotidyltransferase [K00962; EC 2.7.7.8]
* KSS97_27140: DEAD/DEAH box helicase [K11927; EC 5.6.2.7]
* KSS97_25195: DEAD/DEAH box helicase [K11927; EC 5.6.2.7]
* rnr (KSS97_03875): ribonuclease R [K12573; EC 3.1.13.1]
* KSS97_20375: DEAD/DEAH box helicase [K05592; EC 5.6.2.7]
* recQ (KSS97_21345): DNA helicase RecQ [K03654; EC 5.6.2.4]
* rho (KSS97_28020): transcription termination factor Rho [K03628]
* dnaK (KSS97_05020): molecular chaperone DnaK [K04043]
* groL (KSS97_07395): chaperonin GroEL [K04077; EC 5.6.1.7]
* hfq (KSS97_03820): RNA chaperone Hfq [K03666]
* ppk1 (KSS97_28060): polyphosphate kinase 1 [K00937; EC 2.7.4.1]
* KSS97_24660: polynucleotide adenylyltransferase PcnB [K00970; EC 2.7.7.19]
